# Naphthalene degradation - Pseudomonas corrugata
KEGG pathway pcg00626
Organism: Pseudomonas corrugata (Prokaryotes > Bacteria > other Gammaproteobacteria > Pseudomonas)
Genes are placed on KEGG's reference pathway by orthology. The organism may not use every step.
Only part of this genome's gene assignments is listed here.
Class: Metabolism > Xenobiotics biodegradation and metabolism

## Reactions
1-Hydroxymethylnaphthalene => 1-Naphthaldehyde. 1-Hydroxymethylnaphthalene + NAD+ <=> 1-Naphthaldehyde + NADH + H+ (R06917, EC 1.1.1.1). Catalysed by S-(hydroxymethyl)glutathione dehydrogenase / alcohol dehydrogenase: AXG94_21300, AXG94_26105; alcohol dehydrogenase, propanol-preferring: AXG94_26260; alcohol dehydrogenase: AXG94_22440.
(2-Naphthyl)methanol => 2-Naphthaldehyde. (2-Naphthyl)methanol + NAD+ <=> 2-Naphthaldehyde + NADH + H+ (R06927, EC 1.1.1.1). Catalysed by S-(hydroxymethyl)glutathione dehydrogenase / alcohol dehydrogenase: AXG94_21300, AXG94_26105; alcohol dehydrogenase, propanol-preferring: AXG94_26260; alcohol dehydrogenase: AXG94_22440.
